Phosphonate and phosphinate metabolism - Eptesicus fuscus (big brown bat)
KEGG pathway efus00440
Organism: Eptesicus fuscus (big brown bat) (Eukaryotes > Animals > Mammals > Chiroptera)
Derived from the reference map by orthology, which does not show that the pathway is active here.
Class: Metabolism > Metabolism of other amino acids

[Reactions]
2-Aminoethylphosphonate => CMP-2-aminoethylphosphonate. CTP + 2-Aminoethylphosphonate <=> Diphosphate + CMP-2-aminoethylphosphonate (R04247, EC 2.7.7.14). Catalysed by ethanolamine-phosphate cytidylyltransferase: PCYT2 (103298346).
CMP-2-aminoethylphosphonate => Diacylglyceryl-2-aminoethylphosphonate. CMP-2-aminoethylphosphonate + 1,2-Diacyl-sn-glycerol <=> CMP + Diacylglyceryl-2-aminoethylphosphonate (R04920, EC 2.7.8.1). Catalysed by ethanolaminephosphotransferase: SELENOI (103305539); choline/ethanolamine phosphotransferase: CEPT1 (103291173).
N-Trimethyl-2-aminoethylphosphonate => CMP-N-trimethyl-2-aminoethylphosphonate. CTP + N-Trimethyl-2-aminoethylphosphonate <=> Diphosphate + CMP-N-trimethyl-2-aminoethylphosphonate (R02590, EC 2.7.7.15). Catalysed by choline-phosphate cytidylyltransferase: PCYT1B (103292208), PCYT1A (103298718).
CMP-N-trimethyl-2-aminoethylphosphonate => Diacylglyceryl-N-trimethyl-2-aminoethylphosphonate. CMP-N-trimethyl-2-aminoethylphosphonate + 1,2-Diacyl-sn-glycerol <=> CMP + Diacylglyceryl-N-trimethyl-2-aminoethylphosphonate (R04922, EC 2.7.8.2). Catalysed by diacylglycerol cholinephosphotransferase: CHPT1 (103288960); choline/ethanolamine phosphotransferase: CEPT1.
